# Carbon fixation in photosynthetic organisms - Bradyrhizobium arachidis
KEGG pathway barh00710
Organism: Bradyrhizobium arachidis (Prokaryotes > Bacteria > Alphaproteobacteria > Bradyrhizobium)
Projected from a reference pathway through KEGG orthologs, so not all of it need apply to this organism.
Class: Metabolism > Energy metabolism

Reductive pentose phosphate cycle (Calvin cycle) (module M00165, complete in this genome)
1. CO2 + D-Ribulose 1,5-bisphosphate => 3-Phospho-D-glycerate. D-Ribulose 1,5-bisphosphate + CO2 + H2O <=> 2 3-Phospho-D-glycerate (R00024, EC 4.1.1.39). Catalysed by ribulose-bisphosphate carboxylase large chain: rbcL (WN72_13390); ribulose-bisphosphate carboxylase small chain: WN72_13395.
2. 3-Phospho-D-glycerate => 3-Phospho-D-glyceroyl phosphate. ATP + 3-Phospho-D-glycerate <=> ADP + 3-Phospho-D-glyceroyl phosphate (R01512, EC 2.7.2.3). Catalysed by phosphoglycerate kinase: pgk (WN72_06740).
3. 3-Phospho-D-glyceroyl phosphate => D-Glyceraldehyde 3-phosphate. D-Glyceraldehyde 3-phosphate + Orthophosphate + NAD+ <=> 3-Phospho-D-glyceroyl phosphate + NADH + H+ (R01061, EC 1.2.1.12). Catalysed by glyceraldehyde 3-phosphate dehydrogenase (phosphorylating): gap (WN72_06745).
4. D-Glyceraldehyde 3-phosphate <=> Glycerone phosphate (R01015, EC 5.3.1.1). Catalysed by triosephosphate isomerase (TIM): WN72_27000.
5. D-Glyceraldehyde 3-phosphate + Glycerone phosphate => D-Fructose 1,6-bisphosphate. D-Fructose 1,6-bisphosphate <=> Glycerone phosphate + D-Glyceraldehyde 3-phosphate (R01068, EC 4.1.2.13). Catalysed by fructose-bisphosphate aldolase, class I: WN72_06730; fructose-bisphosphate aldolase, class II: WN72_06735, WN72_13385.
6. D-Fructose 1,6-bisphosphate => D-Fructose 6-phosphate. D-Fructose 1,6-bisphosphate + H2O <=> D-Fructose 6-phosphate + Orthophosphate (R00762, EC 3.1.3.11). Catalysed by fructose-1,6-bisphosphatase I: WN72_13370; fructose-1,6-bisphosphatase II / sedoheptulose-1,7-bisphosphatase: glpX (WN72_23975).
7. D-Fructose 6-phosphate + D-Glyceraldehyde 3-phosphate <=> D-Erythrose 4-phosphate + D-Xylulose 5-phosphate (R01067, EC 2.2.1.1). Catalysed by transketolase: tkt (WN72_06750), tkt (WN72_13380), tkt (WN72_35625), WN72_40210, WN72_40215.
8. D-Erythrose 4-phosphate + Glycerone phosphate => Sedoheptulose 1,7-bisphosphate. Sedoheptulose 1,7-bisphosphate <=> Glycerone phosphate + D-Erythrose 4-phosphate (R01829, EC 4.1.2.13). Catalysed by fructose-bisphosphate aldolase, class I: WN72_06730; fructose-bisphosphate aldolase, class II: WN72_06735, WN72_13385.
9. From the product of step 7: D-Erythrose 4-phosphate + D-Fructose 6-phosphate => Sedoheptulose 7-phosphate + D-Glyceraldehyde 3-phosphate. Sedoheptulose 7-phosphate + D-Glyceraldehyde 3-phosphate <=> D-Erythrose 4-phosphate + D-Fructose 6-phosphate (R08575, EC 2.2.1.2). Catalysed by transaldolase: tal (WN72_35600); transaldolase / glucose-6-phosphate isomerase: WN72_38670.
10. From the product of step 8: Sedoheptulose 1,7-bisphosphate => Sedoheptulose 7-phosphate. Sedoheptulose 1,7-bisphosphate + H2O <=> Sedoheptulose 7-phosphate + Orthophosphate (R01845, EC 3.1.3.11, 3.1.3.37). Catalysed by fructose-1,6-bisphosphatase II / sedoheptulose-1,7-bisphosphatase: glpX.
11. Sedoheptulose 7-phosphate + D-Glyceraldehyde 3-phosphate <=> D-Ribose 5-phosphate + D-Xylulose 5-phosphate (R01641, EC 2.2.1.1). Catalysed by transketolase: tkt, WN72_40210, WN72_40215.
12. D-Ribose 5-phosphate <=> D-Ribulose 5-phosphate (R01056, EC 5.3.1.6). Catalysed by ribose 5-phosphate isomerase A: WN72_20145; ribose 5-phosphate isomerase B: rpiB (WN72_21920).
13. From the product of step 11: D-Xylulose 5-phosphate => D-Ribulose 5-phosphate. D-Ribulose 5-phosphate <=> D-Xylulose 5-phosphate (R01529, EC 5.1.3.1). Catalysed by ribulose-phosphate 3-epimerase: WN72_13405, WN72_31705.
14. D-Ribulose 5-phosphate => D-Ribulose 1,5-bisphosphate. ATP + D-Ribulose 5-phosphate <=> ADP + D-Ribulose 1,5-bisphosphate (R01523, EC 2.7.1.19). Catalysed by phosphoribulokinase: WN72_13375.

CAM (Crassulacean acid metabolism), dark (module M00168, complete in this genome)
1. Phosphoenolpyruvate + CO2 => Oxaloacetate. Orthophosphate + Oxaloacetate <=> H2O + Phosphoenolpyruvate + CO2 (R00345, EC 4.1.1.31). Catalysed by phosphoenolpyruvate carboxylase: WN72_16180.
2. Oxaloacetate => (S)-Malate. (S)-Malate + NAD+ <=> Oxaloacetate + NADH + H+ (R00342, EC 1.1.1.37). Catalysed by malate dehydrogenase: mdh (WN72_02010).

CAM (Crassulacean acid metabolism), light (module M00169, complete in this genome)
1. (S)-Malate <=> Pyruvate + CO2. (S)-Malate + NADP+ <=> Pyruvate + CO2 + NADPH + H+ (R00216, EC 1.1.1.40). Catalysed by malate dehydrogenase (oxaloacetate-decarboxylating)(NADP+): WN72_22440, WN72_37020.
2. Pyruvate => Phosphoenolpyruvate. ATP + Pyruvate + Orthophosphate <=> AMP + Phosphoenolpyruvate + Diphosphate (R00206, EC 2.7.9.1). Catalysed by pyruvate, orthophosphate dikinase: WN72_12920.

Further reactions
  Oxaloacetate => Phosphoenolpyruvate. ATP + Oxaloacetate <=> ADP + Phosphoenolpyruvate + CO2 (R00341, EC 4.1.1.49). Catalysed by phosphoenolpyruvate carboxykinase (ATP): WN72_45565.

Modules complete in this genome
  CAM (Crassulacean acid metabolism), dark (M00168)
  Reductive pentose phosphate cycle (Calvin cycle) (M00165)
  CAM (Crassulacean acid metabolism), light (M00169)
